Bile acid metabolism in Vibrio furnissii CIP 102972
Subsystem of AGORA2 Vibrio furnissii CIP 102972, a genome-scale metabolic model of Vibrio furnissii CIP 102972, version 2.01. It holds 4 reactions and 3 genes.

1. 7alpha,12alpha-dihydroxy-3-oxochol-4-enoate hydro-lyase (DHOCEHL)
   7alpha,12alpha-Dihydroxy-3-oxochol-4-enoate <=> Water + 12alpha-Hydroxy-3-oxochola-4,6-dienoate  (cytosol)
   Genes: eno

2. Glycodeoxycholate hydrolysis by bile salt hydrolase (EC 3.5.1.24), periplasmatic (GDCABSHepp)
   Glycodeoxycholic Acid + Water => deoxycholic acid + Glycine + proton  (periplasm)

3. rxn03289 (HC01459OR)
   3alpha,7alpha,12alpha,24-Tetrahydroxy-5beta-cholestanoyl-CoA + Nicotinamide adenine dinucleotide <=> 3alpha,7alpha,12alpha-trihydroxy-24-oxo-5beta-cholestan-26-oyl-CoA(4-) + proton + Nicotinamide adenine dinucleotide - reduced  (cytosol)
   Genes: VFA_RS20145 or VFA_RS09860

4. Taurodeoxycholate hydrolysis by bile salt hydrolase (EC 3.5.1.24), periplasmatic (TDCABSHepp)
   Water + Taurodeoxycholic acid => deoxycholic acid + Taurine  (periplasm)